Organism: Zea mays Tzi8
Source: MaizeGDB_E2P2_Tzi8 E2P2 pathway table (computationally predicted pathway/genome database)

Reactions in order:
1. 2 ATP + L-glutamine + hydrogen carbonate + H2O => L-glutamate + carbamoyl phosphate + 2 ADP + phosphate + 2 H+ (EC 6.3.5.5)
   enzyme: carbamoyl-phosphate synthase (glutamine-hydrolyzing), encoded by Zm00042ab165380, Zm00042ab196600, Zm00042ab263040, Zm00042ab373680
2. acetyl-CoA + L-glutamate => N-acetyl-L-glutamate + coenzyme A + H+ (EC 2.3.1.1)
   enzyme: amino-acid N-acetyltransferase, encoded by Zm00042ab013290, Zm00042ab092390, Zm00042ab166330, Zm00042ab341080, Zm00042ab370650, Zm00042ab423250
3. N-acetyl-L-glutamate + ATP => N-acetylglutamyl-phosphate + ADP (EC 2.7.2.8)
   enzyme: acetylglutamate kinase, encoded by Zm00042ab075720, Zm00042ab194180
4. H+ + N-acetylglutamyl-phosphate + NADPH => N-acetyl-L-glutamate 5-semialdehyde + NADP+ + phosphate (EC 1.2.1.38)
   enzyme: N-acetyl-gamma-glutamyl-phosphate reductase, encoded by Zm00042ab052880
5. L-glutamate + N-acetyl-L-glutamate 5-semialdehyde <=> N-acetyl-L-ornithine + 2-oxoglutarate (EC 2.6.1.11)
   enzyme: acetylornithine transaminase, encoded by Zm00042ab276900, Zm00042ab276940
6. N-acetyl-L-ornithine + H2O => L-ornithine + acetate (EC 3.5.1.16)
   enzyme: acetylornithine deacetylase, encoded by Zm00042ab100270, Zm00042ab262010, Zm00042ab338260
7. L-ornithine + carbamoyl phosphate <=> H+ + L-citrulline + phosphate (EC 2.1.3.3)
   enzyme: ornithine carbamoyltransferase, encoded by Zm00042ab022860, Zm00042ab129310, Zm00042ab138110, Zm00042ab196150, Zm00042ab222790, Zm00042ab226160, Zm00042ab262830, Zm00042ab377020, Zm00042ab421810, Zm00042ab439750, Zm00042ab439760
   follows step 1
8. L-aspartate + L-citrulline + ATP => H+ + L-arginino-succinate + diphosphate + AMP (EC 6.3.4.5)
   enzyme: argininosuccinate synthase, encoded by Zm00042ab431350
9. L-arginino-succinate => L-arginine + fumarate (EC 4.3.2.1)
   enzyme: argininosuccinate lyase, encoded by Zm00042ab414380

Genes (31): Zm00042ab165380, Zm00042ab196600, Zm00042ab263040, Zm00042ab373680, Zm00042ab013290, Zm00042ab092390, Zm00042ab166330, Zm00042ab341080, Zm00042ab370650, Zm00042ab423250, Zm00042ab075720, Zm00042ab194180, Zm00042ab052880, Zm00042ab276900, Zm00042ab276940, Zm00042ab100270, Zm00042ab262010, Zm00042ab338260, Zm00042ab022860, Zm00042ab129310, Zm00042ab138110, Zm00042ab196150, Zm00042ab222790, Zm00042ab226160, Zm00042ab262830, Zm00042ab377020, Zm00042ab421810, Zm00042ab439750, Zm00042ab439760, Zm00042ab431350, Zm00042ab414380

Pathway name: L-arginine biosynthesis I (via L-ornithine)

Identifier: ARGSYN-PWY
Pathway class: L-arginine Biosynthesis
Sub-pathways: L-ornithine biosynthesis I
Linked pathways: L-glutamate -> L-glutamate Biosynthesis; L-aspartate -> L-aspartate biosynthesis
Evidence in the reference record: computational

Summary (from the reference record of this pathway):
In bacteria, fungi and plants, arginine is synthesized from ornithine. Ornithine can be formed either from the liner pathway (depicted here), or from the cyclic pathway (arginine biosynthesis II (acetyl cycle)). In the linear pathway, acetylornithine deacetylase (NAOD) is required for releasing ornithine from acetylornithine. NAOD activity has not been reported in plants. In the cyclic pathway, acetylornithine:N-acetylglutamate actyltransferase is required for releasing ornithine from acetylornithine. Arabidopsis homologs have been identified for catalyzing each of the steps in arginine biosynthesis. Yet, none has been demonstrated with enzyme activity experimentally.
